A KEGG organism pathway
Organism: Caproicibacterium argilliputei (Prokaryotes > Bacteria > Clostridia > Caproicibacterium)
Genes are placed on KEGG's reference pathway by orthology. The organism may not use every step.
Only part of this genome's gene assignments is listed here.

Reaction sequence 1 (genes listed for only part of it)
1. Pyruvate => (R)-2-Methylmalate. Reaction R07399.
2. (R)-2-Methylmalate <=> 2-Methylmaleate. (R)-2-Methylmalate <=> 2-Methylmaleate + H2O (R03896, EC 4.2.1.35). Catalysed by 3-isopropylmalate/(R)-2-methylmalate dehydratase large subunit: leuC (PXC00_13400); 3-isopropylmalate/(R)-2-methylmalate dehydratase small subunit: leuD (PXC00_13395).
3. 2-Methylmaleate <=> D-erythro-3-Methylmalate. 2-Methylmaleate + H2O <=> D-erythro-3-Methylmalate (R03898, EC 4.2.1.35). Catalysed by 3-isopropylmalate/(R)-2-methylmalate dehydratase large subunit: leuC; 3-isopropylmalate/(R)-2-methylmalate dehydratase small subunit: leuD.
4. D-erythro-3-Methylmalate <=> 2-Oxobutanoate. 2-Oxobutanoate + CO2 + NADH + H+ <=> D-erythro-3-Methylmalate + NAD+ (R00994, EC 1.1.1.85). Catalysed by 3-isopropylmalate dehydrogenase: leuB (PXC00_12535).

Further reactions
* Pyruvate => (S)-2-Acetolactate. (S)-2-Acetolactate + CO2 <=> 2 Pyruvate (R00226, EC 2.2.1.6). Catalysed by acetolactate synthase I/II/III large subunit: ilvB (PXC00_01460), ilvB (PXC00_13540); acetolactate synthase I/III small subunit: ilvN (PXC00_01465), ilvN (PXC00_13545).

The pathway described above: C5-Branched dibasic acid metabolism - Caproicibacterium argilliputei
KEGG pathway carl00660
Class: Metabolism > Carbohydrate metabolism
